Pathway: Monobactam biosynthesis - Kaistella flava (ex Peng et al. 2021)
KEGG pathway kfa00261
Organism: Kaistella flava (ex Peng et al. 2021) (Prokaryotes > Bacteria > Bacteroidota > Kaistella)
Genes are placed on KEGG's reference pathway by orthology. The organism may not use every step.
Only part of this genome's gene assignments is listed here.
Class: Metabolism > Biosynthesis of other secondary metabolites

Monobactams are beta-lactam antibiotics containing a monocyclic beta-lactam nucleus, which is structurally different from penicillin and cephalosporin core structures with another fused ring. This diagram shows biosynthesis of nocardicin A, a naturally occurring monobactam, via the pentapeptide formed by condensation of L-4-hydroxyphenylglycine (L-pHPG), L-arginine and L-serine. Other naturally occurring monobactams are also shown but the biosynthetic pathway is not yet fully characterized. Sulfazecin and other 3-aminomonobactamic acid derivatives are derived from serine or threonine, and tabtoxinine-beta-lactam is a phytotoxin. Aztreonam, a synthetic monobactam originally isolated as SQ 26,180 from Chromobacterium violaceum, is the first clinically used monobactam.

Reactions:
* L-Aspartate => 4-Phospho-L-aspartate. ATP + L-Aspartate <=> ADP + 4-Phospho-L-aspartate (R00480, EC 2.7.2.4). Catalysed by aspartate kinase: Q73A0000_15790; bifunctional aspartokinase / homoserine dehydrogenase 1: Q73A0000_10350.
* Sulfate => Adenylyl sulfate. ATP + Sulfate <=> Diphosphate + Adenylyl sulfate (R00529, EC 2.7.7.4). Catalysed by sulfate adenylyltransferase subunit 1: Q73A0000_06405.
* Pyruvate + L-Aspartate 4-semialdehyde => (2S,4S)-4-Hydroxy-2,3,4,5-tetrahydrodipicolinate. L-Aspartate 4-semialdehyde + Pyruvate <=> (2S,4S)-4-Hydroxy-2,3,4,5-tetrahydrodipicolinate + H2O (R10147, EC 4.3.3.7). Catalysed by 4-hydroxy-tetrahydrodipicolinate synthase: Q73A0000_16210.
* (2S,4S)-4-Hydroxy-2,3,4,5-tetrahydrodipicolinate => 2,3,4,5-Tetrahydrodipicolinate. 2,3,4,5-Tetrahydrodipicolinate + NAD+ + H2O <=> (2S,4S)-4-Hydroxy-2,3,4,5-tetrahydrodipicolinate + NADH + H+ (R04198, EC 1.17.1.8). Catalysed by 4-hydroxy-tetrahydrodipicolinate reductase: dapB (Q73A0000_07350).
* (2S,4S)-4-Hydroxy-2,3,4,5-tetrahydrodipicolinate => 2,3,4,5-Tetrahydrodipicolinate. 2,3,4,5-Tetrahydrodipicolinate + NADP+ + H2O <=> (2S,4S)-4-Hydroxy-2,3,4,5-tetrahydrodipicolinate + NADPH + H+ (R04199, EC 1.17.1.8). Catalysed by 4-hydroxy-tetrahydrodipicolinate reductase: dapB.

Other genes on the map:
* Q73A0000_11390: aspartate-semialdehyde dehydrogenase [K00133; EC 1.2.1.11]
